Toluene degradation - Rathayibacter tritici
KEGG pathway rtn00623
Organism: Rathayibacter tritici (Prokaryotes > Bacteria > Actinomycetota > Rathayibacter)
The steps and any description are KEGG's general ones. This genome's genes are matched to them by orthology.
Only part of this genome's gene assignments is listed here.
Class: Metabolism > Xenobiotics biodegradation and metabolism

Reactions:
  3-Chloro-2-methyldienelactone => 3-Chloro-2-methylmaleylacetate. 3-Chloro-2-methyldienelactone + H2O <=> 3-Chloro-2-methylmaleylacetate (R09220, EC 3.1.1.45). Catalysed by carboxymethylenebutenolidase: A6122_0370, A6122_2296.
  2-Chloro-5-methyl-cis-dienelactone => 2-Chloro-5-methylmaleylacetate. 2-Chloro-5-methyl-cis-dienelactone + H2O <=> 2-Chloro-5-methylmaleylacetate (R09222, EC 3.1.1.45). Catalysed by carboxymethylenebutenolidase: A6122_0370, A6122_2296.
